A KEGG organism pathway
Organism: Streptomyces malaysiensis HNM0141 (Prokaryotes > Bacteria > Actinomycetota > Streptomyces)
Genes are placed on KEGG's reference pathway by orthology. The organism may not use every step.

## Reactions
Digalactosylceramide => Galactosylceramide. Digalactosylceramide + H2O <=> Galactosylceramide + D-Galactose (R04019, EC 3.2.1.22). Catalysed by alpha-galactosidase: I1A49_37630; alpha-galactosidase: I1A49_00145, I1A49_07520, I1A49_33020, I1A49_33040, I1A49_37935, I1A49_42010.
Glucosylceramide => N-Acylsphingosine. Glucosylceramide + H2O <=> D-Glucose + N-Acylsphingosine (R01498, EC 3.2.1.45). Catalysed by glucosylceramidase: I1A49_26125.
Lactosylceramide => Glucosylceramide. Lactosylceramide + H2O <=> Glucosylceramide + D-Galactose (R03355, EC 3.2.1.23). Catalysed by beta-galactosidase: I1A49_35435, I1A49_37175, I1A49_38565.
Gangliotriaosylceramide-II3 sulfate => Lactosylceramide sulfate. Gangliotriaosylceramide-II3 sulfate + H2O <=> Lactosylceramide sulfate + N-Acetyl-D-galactosamine (R12963, EC 3.2.1.52). Catalysed by hexosaminidase: I1A49_17965, I1A49_18995, I1A49_20285.
GM4 => Galactosylceramide. Galactosylceramide + N-Acetylneuraminate <=> GM4 + H2O (R04018, EC 3.2.1.18). Catalysed by sialidase-1: I1A49_14055, I1A49_34735.
Globoside => alpha-D-Galactosyl-(1->4)-beta-D-galactosyl-(1->4)-beta-D-glucosyl-(1<->1)-ceramide. alpha-D-Galactosyl-(1->4)-beta-D-galactosyl-(1->4)-beta-D-glucosyl-(1<->1)-ceramide + N-Acetyl-D-galactosamine <=> Globoside + H2O (R04184, EC 3.2.1.52). Catalysed by hexosaminidase: I1A49_17965, I1A49_18995, I1A49_20285.
alpha-D-Galactosyl-(1->4)-beta-D-galactosyl-(1->4)-beta-D-glucosyl-(1<->1)-ceramide => Lactosylceramide. alpha-D-Galactosyl-(1->4)-beta-D-galactosyl-(1->4)-beta-D-glucosyl-(1<->1)-ceramide + H2O <=> D-Galactose + Lactosylceramide (R03618, EC 3.2.1.22). Catalysed by alpha-galactosidase: I1A49_37630; alpha-galactosidase: I1A49_00145, I1A49_07520, I1A49_33020, I1A49_33040, I1A49_37935, I1A49_42010.
N-Acetyl-D-galactosaminyl-(N-acetylneuraminyl)-D-galactosyl-D-glucosylceramide => GM3. N-Acetyl-D-galactosaminyl-(N-acetylneuraminyl)-D-galactosyl-D-glucosylceramide + H2O <=> GM3 + N-Acetyl-D-galactosamine (R04586, EC 3.2.1.52). Catalysed by hexosaminidase: I1A49_17965, I1A49_18995, I1A49_20285.
GM3 => Lactosylceramide. Lactosylceramide + N-Acetylneuraminate <=> GM3 + H2O (R03491, EC 3.2.1.18). Catalysed by sialidase-1: I1A49_14055, I1A49_34735.
GA2 => Lactosylceramide. GA2 + H2O <=> Lactosylceramide + N-Acetyl-D-galactosamine (R03492, EC 3.2.1.52). Catalysed by hexosaminidase: I1A49_17965, I1A49_18995, I1A49_20285.
D-Glucosylsphingosine => Sphingosine. D-Glucosylsphingosine + H2O <=> D-Glucose + Sphingosine (R13178, EC 3.2.1.45). Catalysed by glucosylceramidase: I1A49_26125.

## Compounds on the reference map, across all species
L-Serine; Palmitoyl-CoA; N-Acylsphingosine; Sphingosine; Ethanolamine phosphate; Sphingomyelin; Sphinganine; Sphinganine 1-phosphate; Glucosylceramide; Lactosylceramide; Psychosine; Galactosylceramide; 3-Dehydrosphinganine; Ceramide 1-phosphate; D-Glucosylsphingosine; Globoside; Lactosylceramide sulfate; Sphingosyl-phosphocholine; GM3; alpha-D-Galactosyl-(1->4)-beta-D-galactosyl-(1->4)-beta-D-glucosyl-(1<->1)-ceramide; N-Acetyl-D-galactosaminyl-(N-acetylneuraminyl)-D-galactosyl-D-glucosylceramide; D-Galactosyl-N-acetyl-D-galactosaminyl-(N-acetylneuraminyl)-D-galactosyl-D-glucosylceramide; Ceramide 2-aminoethylphosphonate; Ceramide phosphoethanolamine; Sphingosine 1-phosphate; Sulfatide; Digalactosylceramide; Digalactosylceramide sulfate; GM4; GA2; GA1; Dihydroceramide; Phytosphingosine; Phytoceramide; Gangliotriaosylceramide-II3 sulfate

The pathway described above: Sphingolipid metabolism - Streptomyces malaysiensis HNM0141
KEGG pathway ssoi00600
Class: Metabolism > Lipid metabolism

## Related pathways
Glycine, serine and threonine metabolism
